EMBL GEMs Atopostipes suicloacalis DSM 15692: Inorganic Ion Transport and Metabolism
Organism: Atopostipes suicloacalis DSM 15692
27 reactions and 9 genes.
The model file names no subsystems; reactions are grouped by the subsystem or pathway that their identifiers have in BiGG, VMH, KEGG or MetaCyc, so a group may be only a fragment of its pathway.

reaction | equation | compartment | EC | gene rule | PMID
Cobalt (Co+2) ABC transporter (periplasm) | ATP [cytosol] + Co2+ [cytosol] + H2O [cytosol] => ADP [cytosol] + H+ [cytosol] + Phosphate [cytosol] + Co2+ [periplasm] | several | - | WP_073296300.1 | -
Cobalt (Co+2) transport out via proton antiport (periplasm) | Co2+ [cytosol] + H+ [periplasm] => H+ [cytosol] + Co2+ [periplasm] | several | - | WP_073298681.1 | -
Cuprous Oxidase (Cu+1) | 4 Cu+ + 4 H+ + O2 => 4 Cu2+ + 2 H2O | periplasm | 1.16.3 | WP_073294560.1 | -
Copper transport in via permease (no H+) | Cu2+ [periplasm] => Cu2+ [cytosol] | several | - | - | -
Fe-enterobactin transport via ABC system (periplasm) | ATP [cytosol] + H2O [cytosol] + Fe-enterobactin [periplasm] => ADP [cytosol] + Fe-enterobactin [cytosol] + H+ [cytosol] + Phosphate [cytosol] | several | 3.6.3.34 | - | -
Fe-enterobactin reduction (Fe(III)-unloading) | 2 Fe-enterobactin + Reduced FMN => 2 Enterochelin + 2 Fe2+ + FMN + 2 H+ | cytosol | - | - | -
Iron (Fe+2) transport out via proton antiport (periplasm) | Fe2+ [cytosol] + H+ [periplasm] => H+ [cytosol] + Fe2+ [periplasm] | several | - | WP_073298681.1 | -
Iron (II) transport via ABC system (periplasm) | ATP [cytosol] + H2O [cytosol] + Fe2+ [periplasm] => ADP [cytosol] + Fe2+ [cytosol] + H+ [cytosol] + Phosphate [cytosol] | several | - | WP_073294821.1 or WP_073298337.1 | -
Ferroxidase | 4 Fe2+ + 4 H+ + O2 => 4 Fe3+ + 2 H2O | periplasm | 1.16.3.1 | WP_073294560.1 | -
Iron (III) transport via ABC system (periplasm to cytoplasm) | ATP [cytosol] + H2O [cytosol] + Fe3+ [periplasm] => ADP [cytosol] + Fe3+ [cytosol] + H+ [cytosol] + Phosphate [cytosol] | several | 3.6.3.30 | - | -
Enterochelin transport (secretion periplasm) | Enterochelin [periplasm] + H+ [periplasm] => H+ [cytosol] + Enterochelin [extracellular space] | several | - | - | -
Potassium transport in via proton symport (periplasm) | H+ [periplasm] + Potassium [periplasm] => H+ [cytosol] + Potassium [cytosol] | several | - | WP_073297072.1 | -
Magnesium (Mg+2) ABC transporter (ubtake, periplasm) | ATP [cytosol] + H2O [cytosol] + Magnesium [periplasm] => ADP [cytosol] + H+ [cytosol] + Magnesium [cytosol] + Phosphate [cytosol] | several | 3.6.3.2 | WP_073295127.1 or WP_073296985.1 or WP_073297930.1 | -
Ammonia reversible transport (periplasm) | Ammonium [periplasm] <=> Ammonium [cytosol] | several | - | none (spontaneous) | -
O2 transport via diffusion (periplasm) | O2 [periplasm] <=> O2 [cytosol] | several | - | none (spontaneous) | -
Phosphate transport via ABC system (uptake, periplasm) | ATP [cytosol] + H2O [cytosol] + Phosphate [periplasm] => ADP [cytosol] + H+ [cytosol] + 2 Phosphate [cytosol] | several | 3.6.3.27 | - | -
Salmochelin S4 Fe III transport via ABC system periplasm | ATP [cytosol] + H2O [cytosol] + Salmochelin-S4-Fe-III [periplasm] => ADP [cytosol] + H+ [cytosol] + Phosphate [cytosol] + Salmochelin-S4-Fe-III [cytosol] | several | - | - | -
Salmochelin S4 Fe III reduction Fe III unloading | Reduced FMN + 2 Salmochelin-S4-Fe-III => 2 Fe2+ + FMN + 2 H+ + 2 Salmochelin-S4 | cytosol | - | - | -
Salmochelin S4 transport secretion periplasm | H+ [periplasm] + Salmochelin-S4 [periplasm] => H+ [cytosol] + Salmochelin-S4 [extracellular space] | several | - | - | -
Cadmium (Cd+2) transport out via proton antiport (periplasm) | Cadmium [cytosol] + H+ [periplasm] => H+ [cytosol] + Cadmium [periplasm] | several | - | WP_073298681.1 | -
Cadmium (+2) transport in via permease (no H+) | Cadmium [periplasm] => Cadmium [cytosol] | several | - | - | -
Manganese (Mn+2) transport out via proton antiport (periplasm) | Mn2+ [cytosol] + H+ [periplasm] => H+ [cytosol] + Mn2+ [periplasm] | several | - | WP_073298681.1 | -
Manganese transport in via permease (no H+) | Mn2+ [periplasm] => Mn2+ [cytosol] | several | - | - | -
Nickle (Ni+2) transport out via proton antiport (periplasm) | Nickel [cytosol] + H+ [periplasm] => H+ [cytosol] + Nickel [periplasm] | several | - | WP_073298681.1 | -
Nickel transport via ABC system (uptake, periplasm) | ATP [cytosol] + H2O [cytosol] + Nickel [periplasm] => ADP [cytosol] + H+ [cytosol] + Nickel [cytosol] + Phosphate [cytosol] | several | 3.6.3.24 | WP_073296985.1 | -
Zinc (Zn+2) transport out via proton antiport (periplasm) | Zinc [cytosol] + H+ [periplasm] => H+ [cytosol] + Zinc [periplasm] | several | - | WP_073298681.1 | -
Zinc transport in via permease (no H+) | Zinc [periplasm] => Zinc [cytosol] | several | - | - | -